AGORA2 Ruminococcus torques L2 14: Pyrimidine catabolism
Organism: Ruminococcus torques L2 14
14 reactions and 12 genes.

1. dCMP deaminase irreversible (DCMPDAi)
   dCMP + H2O + H+ → dUMP + Ammonium  (cytosol)
   Genes: 657313.3.peg.861

2. 5-Nucleotidase (dUMP) (NTD1), EC 3.1.3.5, 3.1.3.89
   dUMP + H2O → Deoxyuridine + phosphate  (cytosol)
   Genes: 657313.3.peg.2686 or 657313.3.peg.3123 or 657313.3.peg.354

3. NAD dependent dihydoorotic acid dehydrogenase (DHORDnad)
   (S)-dihydroorotate + NAD+ → H+ + NADH + Orotate  (cytosol)
   Genes: 657313.3.272_11.peg or 657313.3.273_10.peg

4. Dihydropyrimidinase (5, 6-Dihydrouracil) (DHPM1), EC 3.5.2.2
   5,6-dihydrouracil + H2O → N-carbamoyl-beta-alaninate + H+  (cytosol)
   Genes: 657313.3.peg.34

5. Dihydropyrimidinase (Dihydrothymine) (DHPM2), EC 3.5.2.2
   5,6-dihydrothymine + H2O → 3-Ureidoisobutyrate + H+  (cytosol)
   Genes: 657313.3.peg.34

6. DUTP Diphosphatase (DUTPDP), EC 3.6.1.-, 3.6.1.23, 3.6.1.9
   dUTP + H2O → dUMP + H+ + Diphosphate  (cytosol)
   Genes: 657313.3.peg.1707

7. 5-Nucleotidase (dCMP) (NTD3), EC 3.1.3.5, 3.1.3.89
   dCMP + H2O → Deoxycytidine + phosphate  (cytosol)
   Genes: 657313.3.peg.2686 or 657313.3.peg.3123 or 657313.3.peg.354

8. Deoxycytidine Deaminase (DCYTD), EC 3.5.4.5
   Deoxycytidine + H2O + H+ → Deoxyuridine + Ammonium  (cytosol)
   Genes: 657313.3.peg.2238 and 657313.3.peg.2239

9. 5-Nucleotidase (CMP) (NTD4), EC 3.1.3.5, 3.1.3.91
   CMP + H2O → Cytidine + phosphate  (cytosol)
   Genes: 657313.3.peg.2686 or 657313.3.peg.3123 or 657313.3.peg.354

10. Cytidine Deaminase (CYTD), EC 3.5.4.5
   Cytidine + H2O + H+ → Ammonium + Uridine  (cytosol)
   Genes: 657313.3.peg.2238 and 657313.3.peg.2239

11. Pyrimidine-Nucleoside Phosphorylase (Uracil) (PYNP2r), EC 2.4.2.2, 2.4.2.3
   phosphate + Uridine ⇌ alpha-D-Ribose 1-phosphate + uracil  (cytosol)
   Genes: 657313.3.peg.2240

12. 5-Nucleotidase (dTMP) (NTD5), EC 3.1.3.35, 3.1.3.5, 3.1.3.89
   dTMP + H2O → phosphate + Thymidine  (cytosol)
   Genes: 657313.3.peg.2686 or 657313.3.peg.3123 or 657313.3.peg.354

13. P1,P4-Bis(5-nucleosyl)-tetraphosphate nucleotidohydrolase (UP4GH), EC 3.6.1.17
   H2O + P1,P4-Bis(5-uridyl) tetraphosphate; UppppU ⇌ 2 H+ + UMP + UTP  (cytosol)
   Genes: 657313.3.peg.1967

14. 5-Nucleotidase (UMP) (NTD2), EC 3.1.3.5
   H2O + UMP → phosphate + Uridine  (cytosol)
   Genes: 657313.3.peg.2686 or 657313.3.peg.3123 or 657313.3.peg.354

Genes: 657313.3.peg.2238, 657313.3.peg.2239, 657313.3.peg.861, 657313.3.272_11.peg, 657313.3.273_10.peg, 657313.3.peg.34, 657313.3.peg.1707, 657313.3.peg.2686, 657313.3.peg.3123, 657313.3.peg.354, 657313.3.peg.2240, 657313.3.peg.1967